A KEGG organism pathway
Organism: Kolteria novifilia (Prokaryotes > Bacteria > Planctomycetota > Kolteria)
The steps and any description are KEGG's general ones. This genome's genes are matched to them by orthology.
Only part of this genome's gene assignments is listed here.

[Genes]
* nedA_2 (Pan216_12440): sialidase-1 [K01186; EC 3.2.1.18]

The pathway described above: Lysosome - Kolteria novifilia
KEGG pathway knv04142
Class: Cellular Processes > Transport and catabolism
